# Terpenoid backbone biosynthesis - Paenarthrobacter nicotinovorans
KEGG pathway pnv00900
Organism: Paenarthrobacter nicotinovorans (Prokaryotes > Bacteria > Actinomycetota > Paenarthrobacter)
Genes are placed on KEGG's reference pathway by orthology. The organism may not use every step.
Only part of this genome's gene assignments is listed here.
Class: Metabolism > Metabolism of terpenoids and polyketides

Terpenoids, also known as isoprenoids, are a large class of natural products consisting of isoprene (C5) units. There are two biosynthetic pathways, the mevalonate pathway and the non-mevalonate pathway or the MEP/DOXP pathway, for the terpenoid building blocks: isopentenyl diphosphate (IPP) and dimethylallyl diphosphate (DMAPP). The action of prenyltransferases then generates higher-order building blocks: geranyl diphosphate (GPP), farsenyl diphosphate (FPP), and geranylgeranyl diphosphate (GGPP), which are the precursors of monoterpenoids (C10), sesquiterpenoids (C15), and diterpenoids (C20), respectively. Condensation of these building blocks gives rise to the precursors of sterols (C30) and carotenoids (C40). The MEP/DOXP pathway is absent in higher animals and fungi, but in green plants the MEP/DOXP and mevalonate pathways co-exist in separate cellular compartments. The MEP/DOXP pathway, operating in the plastids, is responsible for the formation of essential oil monoterpenes and linalyl acetate, some sesquiterpenes, diterpenes, and carotenoids and phytol. The mevalonate pathway, operating in the cytosol, gives rise to triterpenes, sterols, and most sesquiterpenes.

## C5 isoprenoid biosynthesis, non-mevalonate pathway (module M00096, complete in this genome)
(1) D-Glyceraldehyde 3-phosphate + Pyruvate <=> 1-Deoxy-D-xylulose 5-phosphate. Pyruvate + D-Glyceraldehyde 3-phosphate <=> 1-Deoxy-D-xylulose 5-phosphate + CO2 (R05636, EC 2.2.1.7). Catalysed by 1-deoxy-D-xylulose-5-phosphate synthase: dxs (JMY29_08490).
(2) 1-Deoxy-D-xylulose 5-phosphate => 2-C-Methyl-D-erythritol 4-phosphate. 2-C-Methyl-D-erythritol 4-phosphate + NADP+ <=> 1-Deoxy-D-xylulose 5-phosphate + NADPH + H+ (R05688, EC 1.1.1.267). Catalysed by 1-deoxy-D-xylulose-5-phosphate reductoisomerase: dxr (JMY29_07300).
(3) 2-C-Methyl-D-erythritol 4-phosphate => 4-(Cytidine 5'-diphospho)-2-C-methyl-D-erythritol. 2-C-Methyl-D-erythritol 4-phosphate + CTP <=> 4-(Cytidine 5'-diphospho)-2-C-methyl-D-erythritol + Diphosphate (R05633, EC 2.7.7.60). Catalysed by 2-C-methyl-D-erythritol 4-phosphate cytidylyltransferase: ispD (JMY29_03975).
(4) 4-(Cytidine 5'-diphospho)-2-C-methyl-D-erythritol => 2-Phospho-4-(cytidine 5'-diphospho)-2-C-methyl-D-erythritol. Reaction R05634.
(5) 2-Phospho-4-(cytidine 5'-diphospho)-2-C-methyl-D-erythritol => 2-C-Methyl-D-erythritol 2,4-cyclodiphosphate. 2-Phospho-4-(cytidine 5'-diphospho)-2-C-methyl-D-erythritol <=> 2-C-Methyl-D-erythritol 2,4-cyclodiphosphate + CMP (R05637, EC 4.6.1.12). Catalysed by 2-C-methyl-D-erythritol 2,4-cyclodiphosphate synthase: ispF (JMY29_03980).
(6) 2-C-Methyl-D-erythritol 2,4-cyclodiphosphate => 1-Hydroxy-2-methyl-2-butenyl 4-diphosphate. 2-C-Methyl-D-erythritol 2,4-cyclodiphosphate + 2 Reduced ferredoxin <=> 1-Hydroxy-2-methyl-2-butenyl 4-diphosphate + H2O + 2 Oxidized ferredoxin (R08689, EC 1.17.7.1). Catalysed by (E)-4-hydroxy-3-methylbut-2-enyl-diphosphate synthase: ispG (JMY29_07315). Alternatively: 1-Hydroxy-2-methyl-2-butenyl 4-diphosphate + H2O + Oxidized flavodoxin <=> 2-C-Methyl-D-erythritol 2,4-cyclodiphosphate + Reduced flavodoxin (R10859, EC 1.17.7.3). Catalysed by (E)-4-hydroxy-3-methylbut-2-enyl-diphosphate synthase: ispG.
(7) 1-Hydroxy-2-methyl-2-butenyl 4-diphosphate => Isopentenyl diphosphate. Reaction R05884.
(8) Isopentenyl diphosphate <=> Dimethylallyl diphosphate (R01123, EC 5.3.3.2). Catalysed by isopentenyl-diphosphate Delta-isomerase: idi (JMY29_01635).

## Further reactions
Acetyl-CoA <=> Acetoacetyl-CoA. 2 Acetyl-CoA <=> CoA + Acetoacetyl-CoA (R00238, EC 2.3.1.9). Catalysed by acetyl-CoA C-acetyltransferase: JMY29_02140, JMY29_06080, JMY29_09990, JMY29_10150, JMY29_14255.
Geranyl diphosphate + Isopentenyl diphosphate => 2-cis,6-trans-Farnesyl diphosphate. Geranyl diphosphate + Isopentenyl diphosphate <=> 2-cis,6-trans-Farnesyl diphosphate + Diphosphate (R08528, EC 2.5.1.68). Catalysed by short-chain Z-isoprenyl diphosphate synthase: JMY29_06140.
trans,trans-Farnesyl diphosphate => di-trans,poly-cis-Undecaprenyl diphosphate. trans,trans-Farnesyl diphosphate + 8 Isopentenyl diphosphate <=> di-trans,poly-cis-Undecaprenyl diphosphate + 8 Diphosphate (R06447, EC 2.5.1.31). Catalysed by undecaprenyl diphosphate synthase: JMY29_10565.

## Modules complete in this genome
C5 isoprenoid biosynthesis, non-mevalonate pathway (M00096)
